Tyrosine, Tryptophan, and Phenylalanine Metabolism in Sphingobacterium deserti ACCC 05744
Subsystem of EMBL GEMs Sphingobacterium deserti ACCC 05744, a genome-scale metabolic model of Sphingobacterium deserti ACCC 05744. It holds 19 reactions and 20 genes.
The model file names no subsystems; reactions are grouped by the subsystem or pathway that their identifiers have in BiGG, VMH, KEGG or MetaCyc, so a group may be only a fragment of its pathway.

1. 3-deoxy-D-arabino-heptulosonate 7-phosphate synthetase, EC 2.5.1.54
   D-Erythrose 4-phosphate + H2O + Phosphoenolpyruvate → 2-Dehydro-3-deoxy-D-arabino-heptonate 7-phosphate + Phosphate  (cytosol)
   Genes: WP_037500783.1

2. 3-dehydroquinate synthase, EC 4.2.3.4
   2-Dehydro-3-deoxy-D-arabino-heptonate 7-phosphate → 3-Dehydroquinate + Phosphate  (cytosol)
   Genes: WP_037502195.1

3. 3-dehydroquinate dehydratase, irreversible, EC 4.2.1.10
   3-Dehydroquinate → 3-Dehydroshikimate + H2O  (cytosol)
   Genes: WP_037494810.1

4. Shikimate dehydrogenase, EC 1.1.1.282
   3-Dehydroshikimate + H+ + NADPH ⇌ NADP+ + Shikimate  (cytosol)
   Genes: WP_037497795.1

5. Shikimate kinase, EC 2.7.1.71
   ATP + Shikimate → ADP + H+ + Shikimate 5-phosphate  (cytosol)
   Genes: WP_037499956.1

6. 3-phosphoshikimate 1-carboxyvinyltransferase, EC 2.5.1.19
   Phosphoenolpyruvate + Shikimate 5-phosphate ⇌ 5-O-(1-Carboxyvinyl)-3-phosphoshikimate + Phosphate  (cytosol)
   Genes: WP_037500780.1

7. Chorismate synthase, EC 4.2.3.5
   5-O-(1-Carboxyvinyl)-3-phosphoshikimate → Chorismate + Phosphate  (cytosol)
   Genes: WP_037500777.1

8. Anthranilate synthase, EC 4.1.3.27
   Chorismate + L-Glutamine → Anthranilate + L-Glutamate + H+ + Pyruvate  (cytosol)
   Genes: WP_037495822.1 or WP_037498746.1 or WP_037498774.1 or (WP_037498743.1 and WP_037498746.1)

9. Anthranilate phosphoribosyltransferase, EC 2.4.2.18
   Anthranilate + 5-Phospho-alpha-D-ribose 1-diphosphate → Diphosphate + N-(5-Phospho-D-ribosyl)anthranilate  (cytosol)
   Genes: WP_037495822.1 or WP_037498746.1

10. Phosphoribosylanthranilate isomerase (irreversible), EC 5.3.1.24
   N-(5-Phospho-D-ribosyl)anthranilate → 1-(2-Carboxyphenylamino)-1-deoxy-D-ribulose 5-phosphate  (cytosol)
   Genes: WP_037495830.1

11. Indole-3-glycerol-phosphate synthase, EC 4.1.1.48
   1-(2-Carboxyphenylamino)-1-deoxy-D-ribulose 5-phosphate + H+ → C'-(3-Indolyl)-glycerol 3-phosphate + CO2 + H2O  (cytosol)
   Genes: WP_037498774.1

12. Tryptophan synthase (indoleglycerol phosphate), EC 4.2.1.20
   C'-(3-Indolyl)-glycerol 3-phosphate + L-Serine → Glyceraldehyde 3-phosphate + H2O + L-Tryptophan  (cytosol)
   Genes: WP_037495836.1 or (WP_037495833.1 and WP_037495836.1)

13. Tryptophan synthase (indoleglycerol phosphate), EC 4.2.1.20
   C'-(3-Indolyl)-glycerol 3-phosphate → Glyceraldehyde 3-phosphate + Indole  (cytosol)
   Genes: WP_037495836.1

14. Tryptophan synthase (indole), EC 4.2.1.20
   Indole + L-Serine → H2O + L-Tryptophan  (cytosol)
   Genes: WP_037495833.1

15. Phenylalanine transaminase, EC 2.6.1.9
   2-Oxoglutarate + L-Phenylalanine ⇌ L-Glutamate + Phenylpyruvate  (cytosol)
   Genes: WP_037494564.1 or WP_037496634.1 or WP_037497168.1 or WP_037501396.1

16. Tyrosine transaminase, EC 2.6.1.1, 2.6.1.5, 2.6.1.57
   2-Oxoglutarate + L-Tyrosine ⇌ 3-(4-Hydroxyphenyl)pyruvate + L-Glutamate  (cytosol)
   Genes: WP_037494564.1 or WP_037497168.1 or WP_037501396.1

17. Chorismate mutase, EC 5.4.99.5
   Chorismate → Prephenate  (cytosol)
   Genes: WP_037500783.1 or WP_037500784.1

18. Prephenate dehydrogenase, EC 1.3.1.12
   NAD+ + Prephenate → 3-(4-Hydroxyphenyl)pyruvate + CO2 + NADH  (cytosol)
   Genes: WP_037501392.1

19. Prephenate dehydratase, EC 4.2.1.91
   H+ + Prephenate → CO2 + H2O + Phenylpyruvate  (cytosol)
   Genes: WP_037500784.1